Organism: Oropetium thomaeum
Source: MapMan bin assignment (PLAZA 5.0)

Genes assigned to this bin (34):
Ot_Chr1_g19302 Ot_Chr1_g20054 Ot_Chr1_g27625 Ot_Chr1_gn31003 Ot_Chr2_g05887 Ot_Chr2_g17238 Ot_Chr2_g23421 Ot_Chr3_g07094 Ot_Chr3_g07314 Ot_Chr3_g07354 Ot_Chr3_g07374 Ot_Chr3_g11697 Ot_Chr3_g11839 Ot_Chr3_g12823 Ot_Chr3_g12881 Ot_Chr3_g12932 Ot_Chr3_g19503 Ot_Chr3_g25459 Ot_Chr3_gn33623 Ot_Chr3_gn34556 Ot_Chr4_g00717 Ot_Chr4_g23584 Ot_Chr5_g03854 Ot_Chr5_g04932 Ot_Chr5_g04963
Ot_Chr5_gn36212 Ot_Chr5_gn36276 Ot_Chr6_g02032 Ot_Chr6_g02075 Ot_Chr9_g23168 Ot_Chr9_g23355 Ot_Chr9_g23360 Ot_Chr9_gn39272 Ot_Un137_g04043

MapMan bin: RNA biosynthesis > transcriptional regulation > MYB  transcription factor superfamily > transcription factor (MYB-related)
Identifier: 15.5.2.2
Parent bin: RNA biosynthesis > transcriptional regulation > MYB  transcription factor superfamily
